Organism: Eubacterium pyruvativorans. Proteins placed by automatic annotation (unreviewed entries).

Sub-pathway: AMP from IMP
Step 1 of 2: adenylosuccinate synthase (EC 6.3.4.4). Genes: purA (SAMN05216508_1324, A0A1I7I598)
  IMP + L-aspartate + GTP = N(6)-(1,2-dicarboxyethyl)-AMP + GDP + phosphate + 2 H(+) [RHEA:15753]
Step 2 of 2: adenylosuccinate lyase (EC 4.3.2.2). Genes: SAMN05216508_1323 (A0A1I7I5C1)
  (2S)-2-[5-amino-1-(5-phospho-beta-D-ribosyl)imidazole-4-carboxamido]succinate = 5-amino-1-(5-phospho-beta-D-ribosyl)imidazole-4-carboxamide + fumarate [RHEA:23920]
  N(6)-(1,2-dicarboxyethyl)-AMP = fumarate + AMP [RHEA:16853]

Pathway: AMP biosynthesis via de novo pathway (purine metabolism) in Eubacterium pyruvativorans.
